Organism: Phocaeicola vulgatus CL09T03C04. Proteins placed by automatic annotation (unreviewed entries).

Sub-pathway: dimethylallyl diphosphate from (2E)-4-hydroxy-3-methylbutenyl diphosphate
Step 1 of 1: 4-hydroxy-3-methylbut-2-enyl diphosphate reductase (EC 1.17.7.4). Genes: ispH (HMPREF1058_01058, I9UG40)
  isopentenyl diphosphate + 2 oxidized [2Fe-2S]-[ferredoxin] + H2O = (2E)-4-hydroxy-3-methylbut-2-enyl diphosphate + 2 reduced [2Fe-2S]-[ferredoxin] + 2 H(+) [RHEA:24488]
  dimethylallyl diphosphate + 2 oxidized [2Fe-2S]-[ferredoxin] + H2O = (2E)-4-hydroxy-3-methylbut-2-enyl diphosphate + 2 reduced [2Fe-2S]-[ferredoxin] + 2 H(+) [RHEA:24825]

Pathway: dimethylallyl diphosphate biosynthesis (isoprenoid biosynthesis) in Phocaeicola vulgatus CL09T03C04.
